Organism: Paenibacillus rhizophilus. Proteins placed by automatic annotation (unreviewed entries).

Sub-pathway: (S)-lactate from pyruvate
Step 1 of 1: L-lactate dehydrogenase (EC 1.1.1.27). Genes: ldh (EH198_21725, A0A3N9NZ73), ldh (EH198_02775, A0A3N9PCY3)
  (S)-lactate + NAD(+) = pyruvate + NADH + H(+) [RHEA:23444]

Pathway: pyruvate fermentation to lactate (fermentation) in Paenibacillus rhizophilus.
